Phospholipid metabolism in Pseudidiomarina woesei

Class: Lipid metabolism. Proteins placed by automatic annotation (unreviewed entries).

Member: acyl phosphate:glycerol-3-phosphate acyltransferase (EC 2.3.1.275). Genes: plsY (Ga0061064_0871, A0A0K6H0C9)
  an acyl phosphate + sn-glycerol 3-phosphate = a 1-acyl-sn-glycero-3-phosphate + phosphate [RHEA:34075]
Member: phosphate acyltransferase (EC 2.3.1.274). Genes: plsX (Ga0061064_0272, A0A0K6GVX9)
  a fatty acyl-[ACP] + phosphate = an acyl phosphate + holo-[ACP] [RHEA:42292]
